A KEGG organism pathway
Organism: Candidatus Ruthia endofausta (Prokaryotes > Bacteria > other Gammaproteobacteria > Ruthturnera)
Projected from a reference pathway through KEGG orthologs, so not all of it need apply to this organism.

Reactions:
- L-Glutamate => L-Glutamyl 5-phosphate. ATP + L-Glutamate <=> ADP + L-Glutamyl 5-phosphate (R00239, EC 2.7.2.11). Catalysed by glutamate 5-kinase: proB (HUE58_01590).
- L-Glutamyl 5-phosphate => L-Glutamate 5-semialdehyde. L-Glutamate 5-semialdehyde + Orthophosphate + NADP+ <=> L-Glutamyl 5-phosphate + NADPH + H+ (R03313, EC 1.2.1.41). Catalysed by glutamate-5-semialdehyde dehydrogenase: HUE58_06520.

Name of this pathway: Carbapenem biosynthesis - Candidatus Ruthia endofausta
KEGG pathway reo00332
Class: Metabolism > Biosynthesis of other secondary metabolites

Carbapenems are broad-spectrum beta-lactam antibiotics, which are often considered as the antibiotics of last resort. A naturally occurring carbapenem, thienamycin, was first discovered in Streptomyces cattleya. This diagram shows how a simple carbapenem, carbapenem-3-carboxylate, is synthesized from malonyl-CoA and pyrroline-5-carboxylate. For structurally complex carbapenems, such as thienamycin, olivanic acid, epi-thienamycin and carbapenems of the OA-6129 group, uncertainty remains about the mechanism and timing for the inversion of the C-5 carbapenam bridgehead, the desaturation of the C-2/C-3 bond and the attachment of the C-2 and C-6 side chains.
